Organism: Pacificispira spongiicola. Proteins placed by automatic annotation (unreviewed entries).

Sub-pathway: S-methyl-5-thio-alpha-D-ribose 1-phosphate from S-methyl-5'-thioadenosine (phosphorylase route)
Step 1 of 1: S-methyl-5'-thioadenosine phosphorylase (EC 2.4.2.28). Genes: mtnP (HH303_08145, A0A7Y0DZG3)
  S-methyl-5'-thioadenosine + phosphate = 5-(methylsulfanyl)-alpha-D-ribose 1-phosphate + adenine [RHEA:11852]

Sub-pathway: L-methionine from S-methyl-5-thio-alpha-D-ribose 1-phosphate
Step 1 of 6: S-methyl-5-thioribose-1-phosphate isomerase (EC 5.3.1.23). Genes: mtnA (HH303_18085, A0A7Y0E377)
  5-(methylsulfanyl)-alpha-D-ribose 1-phosphate = 5-(methylsulfanyl)-D-ribulose 1-phosphate [RHEA:19989]
  5-deoxy-alpha-D-ribose 1-phosphate = 5-deoxy-D-ribulose 1-phosphate [RHEA:61296]

Pathway: L-methionine biosynthesis via salvage pathway (amino-acid biosynthesis) in Pacificispira spongiicola.
